Organism: Aurantimonas endophytica. Proteins placed by automatic annotation (unreviewed entries).

Sub-pathway: UDP from UMP (UMPK route)
Step 1 of 1: UMP kinase (EC 2.7.4.22). Genes: pyrH (GGR03_000519, A0A7W6MN42)
  UMP + ATP = UDP + ADP [RHEA:24400]

Sub-pathway: CTP from UDP
Step 2 of 2: CTP synthase (glutamine hydrolyzing) (EC 6.3.4.2). Genes: pyrG (GGR03_000541, A0A7W6HA83)
  UTP + L-glutamine + ATP + H2O = CTP + L-glutamate + ADP + phosphate + 2 H(+) [RHEA:26426]
  L-glutamine + H2O = L-glutamate + NH4(+) [RHEA:15889]
  UTP + NH4(+) + ATP = CTP + ADP + phosphate + 2 H(+) [RHEA:16597]

Pathway: CTP biosynthesis via de novo pathway (pyrimidine metabolism) in Aurantimonas endophytica.
